Organism: Botryotinia convoluta. Proteins placed by automatic annotation (unreviewed entries).

Sub-pathway: glycerone phosphate from glycerol (oxidative route)
Step 2 of 2: glycerone kinase (EC 2.7.1.29); triokinase (EC 2.7.1.28). Genes: BCON_0054g00160 (A0A4Z1IAN7)
  dihydroxyacetone + ATP = dihydroxyacetone phosphate + ADP + H(+) [RHEA:15773]
  D-glyceraldehyde + ATP = D-glyceraldehyde 3-phosphate + ADP + H(+) [RHEA:13941]

Pathway: glycerol fermentation (polyol metabolism) in Botryotinia convoluta.
